One subsystem of EMBL GEMs Ruegeria mobilis F1926, a genome-scale metabolic model of Ruegeria mobilis F1926: 19 reactions and 19 genes.
The model file names no subsystems; reactions are grouped by the subsystem or pathway that their identifiers have in BiGG, VMH, KEGG or MetaCyc, so a group may be only a fragment of its pathway.

reaction | equation | compartment | EC | gene rule | PMID
Acetoacetate transport via proton symport | Acetoacetate [extracellular space] + H+ [extracellular space] <-> Acetoacetate [cytosol] + H+ [cytosol] | several | - | K529_RS19995 | -
Acetaldehyde reversible transport | Acetaldehyde [extracellular space] <-> Acetaldehyde [cytosol] | several | - | none (spontaneous) | -
L alanine reversible transport via proton symport | L-Alanine [extracellular space] + H+ [extracellular space] <-> L-Alanine [cytosol] + H+ [cytosol] | several | - | K529_RS19700 | -
Alanine-Sodium symporter | L-Alanine [extracellular space] + Sodium [extracellular space] -> L-Alanine [cytosol] + Sodium [cytosol] | several | - | K529_RS19945 | -
Butyrate transport via proton symport, reversible | Butyrate (n-C4:0) [extracellular space] + H+ [extracellular space] <-> Butyrate (n-C4:0) [cytosol] + H+ [cytosol] | several | - | K529_RS19995 | -
Benzoate transport (diffusion) | Benzoate [extracellular space] <-> Benzoate [cytosol] | several | - | none (spontaneous) | -
Choline transport via proton symport | Choline [extracellular space] + H+ [extracellular space] <-> Choline [cytosol] + H+ [cytosol] | several | - | K529_RS00240 | -
CO2 transporter via diffusion | CO2 [extracellular space] <-> CO2 [cytosol] | several | - | none (spontaneous) | -
Deoxyribose transport via ABC system | ATP [cytosol] + H2O [cytosol] + Deoxyribose [extracellular space] -> ADP [cytosol] + H+ [cytosol] + Phosphate [cytosol] + Deoxyribose [cytosol] | several | - | - | -
Ethanolamine transport via diffusion  extracellular | Ethanolamine [extracellular space] <-> Ethanolamine [cytosol] | several | - | - | -
H2O transport via diffusion | H2O [extracellular space] <-> H2O [cytosol] | several | - | aqpZ (can also be spontaneous) | -
H2St | Hydrogen sulfide [extracellular space] <-> Hydrogen sulfide [cytosol] | several | - | none (spontaneous) | -
Potassium reversible transport  via proton symport | H+ [extracellular space] + Potassium [extracellular space] -> H+ [cytosol] + Potassium [cytosol] | several | - | K529_RS00145 or K529_RS04410 or (K529_RS00145 and K529_RS00150) | -
Sodium proton antiporter  HNA is 11 | Sodium [cytosol] + H+ [extracellular space] -> H+ [cytosol] + Sodium [extracellular space] | several | - | K529_RS05890 or K529_RS05885 or K529_RS05880 or K529_RS05875 or K529_RS05870 or K529_RS05865 or K529_RS00195 or nhaC | -
Ammonia reversible transport | Ammonium [extracellular space] <-> Ammonium [cytosol] | several | - | amt (can also be spontaneous) | -
O2 transport  diffusion | O2 [extracellular space] <-> O2 [cytosol] | several | - | none (spontaneous) | -
Phosphate reversible transport via symport | H+ [extracellular space] + Phosphate [extracellular space] <-> H+ [cytosol] + Phosphate [cytosol] | several | - | K529_RS10335 | -
Pyridoxine transport via diffusion | Pyridoxine [extracellular space] <-> Pyridoxine [cytosol] | several | - | - | -
SO4t4 2 | 2 Sodium [extracellular space] + Sulfate [extracellular space] -> 2 Sodium [cytosol] + Sulfate [cytosol] | several | - | K529_RS04625 | -

Genes: K529_RS19995, K529_RS19700, K529_RS19945, K529_RS00240, aqpZ, K529_RS00145, K529_RS04410, K529_RS00150, K529_RS05890, K529_RS05885, K529_RS05880, K529_RS05875, K529_RS05870, K529_RS05865, K529_RS00195, nhaC, amt, K529_RS10335, K529_RS04625

Subsystem: Transport, extracellular